One subsystem of Path2Models BMID000000140940, a genome-scale metabolic model of Carsonella ruddii (strain PV): 1 reaction and 2 genes.
The model assigns no subsystems; reactions are grouped by the KEGG pathway of their KEGG reaction, so a group may be only a fragment of its pathway. Arrows are two-way because the pipeline did not curate directions.

1. D-Ribulose-5-phosphate 3-epimerase, EC 5.1.3.1
   D-xylulose 5-phosphate(2-) <-> D-ribulose 5-phosphate(2-)  (intracellular)
   Genes: CRP_076 or MetaCyc_GBZ4_93_MONOMER
   KEGG R01529

Subsystem: Pentose and glucuronate interconversions